D-sorbitol degradation I

Organism: Zea mays NC350
Source: MaizeGDB_E2P2_NC350 E2P2 pathway table (computationally predicted pathway/genome database)

Identifier: PWY-4101
Synonyms: sorbitol utilization
Pathway class: Alditol Degradation
Evidence in the reference record: computational

Summary (from the reference record of this pathway):
General information: Sorbitol is a hexitol, one of several acyclic polyols or sugar alcohols found in higher plants. In Rosaceae plants, sorbitol is the main photoassimilate produced in the leaves from which it is translocated to sink tissues. Sorbitol synthesis shares a common hexose phosphate pool with sucrose synthesis, and it was recently shown in apple that synthesis pathways are not independent from one another as sucrose-phosphate synthase was shown to be inhibited by D-sorbitol 6-phosphate, an intermediate in sorbitol biosynthesis. The translocated sorbitol is 'unloaded' in fruit tissues and eventually converted to fructose via a NAD+-dependent sorbitol dehydrogenase which is a key enzyme for the metabolic utilization of sorbitol and plays an important role in supplying carbon during fruit development of those plants which use sorbitol as the main product of photosynthesis.

Steps:
1. D-sorbitol + NAD+ => keto-D-fructose + NADH + H+ (EC 1.1.1.14; RXN-7644)
   enzyme: L-iditol 2-dehydrogenase, encoded by Zm00036ab038390
2. keto-D-fructose => β-D-fructofuranose (RXN-14515; spontaneous)
3. β-D-fructofuranose + ATP => H+ + β-D-fructofuranose 6-phosphate + ADP (EC 2.7.1.4; FRUCTOKINASE-RXN)
   enzyme: fructokinase, encoded by Zm00036ab051790, Zm00036ab149130, Zm00036ab151730, Zm00036ab267270, Zm00036ab376900, Zm00036ab383240, Zm00036ab414970, Zm00036ab434460

Genes (9): Zm00036ab038390, Zm00036ab051790, Zm00036ab149130, Zm00036ab151730, Zm00036ab267270, Zm00036ab376900, Zm00036ab383240, Zm00036ab414970, Zm00036ab434460
